RNA biosynthesis > RNA polymerase II-dependent transcription > transcription co-activation > MEDIATOR complex > tail module > component MED3/MED27
Durio zibethinus, MapMan bin assignment (PLAZA 5.0)

Identifier: 15.3.4.4.3.2
Parent bin: RNA biosynthesis > RNA polymerase II-dependent transcription > transcription co-activation > MEDIATOR complex > tail module

Genes assigned to this bin (1):
- Duzib093G2092
